Thymidylate biosynthesis in Aster yellows witches-broom phytoplasma AYWB

Genome GCF_000012225.1 (Mycoplasmota); 3 of 7 orthologous groups present.

- Dut, dUTP pyrophosphatase (dUTPase) (COG0756; EC 3.6.1.23): AYWB_RS02720 (WP_041639907.1, 150 aa)
- ThyA, Thymidylate synthase (COG0207; EC 2.1.1.45): AYWB_RS02045 (WP_011412711.1, 288 aa)
- Tmk, Thymidylate kinase (COG0125; EC 2.7.4.9): AYWB_RS00340 (WP_011412358.1, 210 aa), AYWB_RS00850 (WP_011412463.1, 210 aa), AYWB_RS01040 (WP_011412504.1, 210 aa), AYWB_RS01385 (WP_011412563.1, 209 aa), AYWB_RS02410 (WP_011412772.1, 207 aa), AYWB_RS03585 (WP_308495558.1, 135 aa)
Not found in this genome: NrdD (COG1328), Dcd (COG0717), Dut2 (COG4508), ThyX (COG1351)
